# Protein homeostasis > proteolysis > metallopeptidase activities > aminopeptidase activities > M18-class aspartyl aminopeptidase (DAP)

Organism: Gossypium hirsutum
Source: MapMan bin assignment (PLAZA 5.0)

Genes assigned to this bin (6):
- Gohir.A03G062000
- Gohir.A08G244100
- Gohir.A13G010800
- Gohir.D03G104000
- Gohir.D08G265000
- Gohir.D13G011500

Identifier: 19.4.5.6.4
Parent bin: Protein homeostasis > proteolysis > metallopeptidase activities > aminopeptidase activities
